Protein processing in endoplasmic reticulum - Streptantibioticus cattleyicolor NRRL 8057 = DSM 46488
KEGG pathway scy04141
Organism: Streptantibioticus cattleyicolor NRRL 8057 = DSM 46488 (Prokaryotes > Bacteria > Actinomycetota > Streptantibioticus)
Derived from the reference map by orthology, which does not show that the pathway is active here.
Class: Genetic Information Processing > Folding, sorting and degradation

## Genes
* SCATT_48690: hypothetical protein [K01230; EC 3.2.1.113]
* SCATT_p12750: heat shock protein Hsp90 [K04079]
* SCATT_p06080: putative heat shock protein [K13993]
